DTTP biosynthesis in Chitinophaga ginsengisoli

Class: Pyrimidine metabolism. Proteins placed by automatic annotation (unreviewed entries).

Member: thymidylate synthase (EC 2.1.1.45). Genes: thyA (CLV42_105101, A0A2P8G9T4)
  dUMP + (6R)-5,10-methylene-5,6,7,8-tetrahydrofolate = 7,8-dihydrofolate + dTMP [RHEA:12104]
